Pyridoxine 5'-phosphate biosynthesis in Reyranella soli

Class: Cofactor biosynthesis. Proteins placed by automatic annotation (unreviewed entries).

Sub-pathway: pyridoxine 5'-phosphate from D-erythrose 4-phosphate
Step 4 of 5: 4-hydroxythreonine-4-phosphate dehydrogenase (EC 1.1.1.262). Genes: pdxA (RSO01_11380, A0A512N4R1)
  4-(phosphooxy)-L-threonine + NAD(+) = 3-amino-2-oxopropyl phosphate + CO2 + NADH [RHEA:32275]
Step 5 of 5: pyridoxine 5'-phosphate synthase (EC 2.6.99.2). Genes: pdxJ (RSO01_23430, A0A512N874)
  3-amino-2-oxopropyl phosphate + 1-deoxy-D-xylulose 5-phosphate = pyridoxine 5'-phosphate + phosphate + 2 H2O + H(+) [RHEA:15265]
